One subsystem of EMBL GEMs Mahella australiensis 50 1 BON, a genome-scale metabolic model of Mahella australiensis 50 1 BON: 5 reactions.
The model file names no subsystems; reactions are grouped by the subsystem or pathway that their identifiers have in BiGG, VMH, KEGG or MetaCyc, so a group may be only a fragment of its pathway.

1. FAO10
   ATP + 9 Coenzyme A + 7 Flavin adenine dinucleotide oxidized + 8 H2O + 8 Nicotinamide adenine dinucleotide + Octadecenoate (n-C18:1) -> 9 Acetyl-CoA + AMP + 7 Flavin adenine dinucleotide reduced + 8 H+ + 8 Nicotinamide adenine dinucleotide - reduced + Diphosphate  (cytosol)

2. FAO11
   ATP + 8 Coenzyme A + 6 Flavin adenine dinucleotide oxidized + 7 H2O + Hexadecenoate (n-C16:1) + 7 Nicotinamide adenine dinucleotide -> 8 Acetyl-CoA + AMP + 6 Flavin adenine dinucleotide reduced + 7 H+ + 7 Nicotinamide adenine dinucleotide - reduced + Diphosphate  (cytosol)

3. Fatty acid oxidation (n-C16:0)
   ATP + 8 Coenzyme A + 7 Flavin adenine dinucleotide oxidized + 7 H2O + Hexadecanoate (n-C16:0) + 7 Nicotinamide adenine dinucleotide -> 8 Acetyl-CoA + AMP + 7 Flavin adenine dinucleotide reduced + 7 H+ + 7 Nicotinamide adenine dinucleotide - reduced + Diphosphate  (cytosol)

4. PLIPA1E180, EC 3.1.1.32
   H2O + Phosphatidylethanolamine (dioctadecanoyl, n-C18:0) -> 2-Acyl-sn-glycero-3-phosphoethanolamine (n-C18:0) + H+ + Octadecanoate (n-C18:0)  (cytosol)

5. Fatty acid oxidation (octadecanoate)
   ATP + 9 Coenzyme A + 8 Flavin adenine dinucleotide oxidized + 8 H2O + 8 Nicotinamide adenine dinucleotide + Octadecanoate (n-C18:0) -> 9 Acetyl-CoA + AMP + 8 Flavin adenine dinucleotide reduced + 8 H+ + 8 Nicotinamide adenine dinucleotide - reduced + Diphosphate  (cytosol)

Subsystem: Fatty Acid Metabolism